# Sulfur relay system - Chitinimonas arctica
KEGG pathway cari04122
Organism: Chitinimonas arctica (Prokaryotes > Bacteria > Betaproteobacteria > Chitinimonas)
Projected from a reference pathway through KEGG orthologs, so not all of it need apply to this organism.
Class: Genetic Information Processing > Folding, sorting and degradation

Ubiquitin and ubiquitin-like proteins (Ubls) are signalling messengers that control many cellular functions, such as cell proliferation, apoptosis, and DNA repair. It is suggested that Ub-protein modification evolved from prokaryotic sulfurtransfer systems. Molybdenum cofactor (Moco) and thiamin are sulfur-containing cofactors whose biosynthesis includes a key sulfur transfer step that uses unique sulfur carrier proteins, MoaD and ThiS. Ubiquitin, MoaD, and ThiS are all structurally related proteins whose C-termini are activated through adenylation by homologous E1-like enzymes. s2T biosynthesis may share similar chemistry with Moco and thiamin synthesis. In Saccharomyces cerevisiae, Urm1 and Uba4 function as part of a ubl protein conjugation system, though they have sequence homology to bacterial sulfur-transfer enzymes and the ability to function in sulfur transfer.

Interactions and regulation (reference wiring, genes placed by orthology):
- FNU76_05025 [iscS] activates FNU76_07310 [TST].
- FNU76_05025 [iscS] activates FNU76_10450 [tusA].
- moaD/FNU76_14180 [moaD] binds FNU76_22390 [moeB].
- moaD/FNU76_14180 [moaD] activates moaE.
- FNU76_05025 [iscS] activates FNU76_22390 [moeB].

Genes:
- FNU76_05025: IscS subfamily cysteine desulfurase [K04487; EC 2.8.1.7]
- FNU76_07310: sulfurtransferase [K01011; EC 2.8.1.1, 2.8.1.2]
- FNU76_10450: sulfurtransferase TusA family protein [K04085; EC 2.8.1.-]
- mnmA (FNU76_08090): tRNA 2-thiouridine(34) synthase MnmA [K00566; EC 2.8.1.13]
- moaE (FNU76_05925): molybdopterin synthase catalytic subunit MoaE [K03635; EC 2.8.1.12]
- moaA (FNU76_06175): GTP 3',8-cyclase MoaA [K03639; EC 4.1.99.22]
- moaD (FNU76_05920): molybdopterin converting factor subunit 1 [K03636]
- FNU76_14180: MoaD/ThiS family protein [K03636]
- FNU76_22390: HesA/MoeB/ThiF family protein [K21029; EC 2.7.7.80]
- moaC (FNU76_05935): cyclic pyranopterin monophosphate synthase MoaC [K03637; EC 4.6.1.17]
- FNU76_23680: molybdopterin adenylyltransferase [K03831; EC 2.7.7.75]
- thiS (FNU76_09335): sulfur carrier protein ThiS [K03154]
